A KEGG organism pathway
Organism: Pseudomonas asturiensis (Prokaryotes > Bacteria > other Gammaproteobacteria > Pseudomonas)
Derived from the reference map by orthology, which does not show that the pathway is active here.

[Reaction sequence 1]
(1) D-Glucose 1-phosphate => dTDP-glucose. dTTP + D-Glucose 1-phosphate <=> Diphosphate + dTDP-glucose (R02328, EC 2.7.7.24). Catalysed by glucose-1-phosphate thymidylyltransferase: rfbA (N015_01705), rfbA (N015_05315).
(2) dTDP-glucose => dTDP-4-oxo-6-deoxy-D-glucose. dTDP-glucose <=> dTDP-4-oxo-6-deoxy-D-glucose + H2O (R06513, EC 4.2.1.46). Catalysed by dTDP-glucose 4,6-dehydratase: rfbB (N015_01710).
(3) dTDP-4-oxo-6-deoxy-D-glucose <=> dTDP-4-dehydro-beta-L-rhamnose (R06514, EC 5.1.3.13). Catalysed by dTDP-4-dehydrorhamnose 3,5-epimerase: rfbC (N015_01700).
(4) dTDP-4-dehydro-beta-L-rhamnose => dTDP-L-rhamnose. dTDP-L-rhamnose + NADP+ <=> dTDP-4-dehydro-beta-L-rhamnose + NADPH + H+ (R02777, EC 1.1.1.133). Catalysed by dTDP-4-dehydrorhamnose reductase: rfbD (N015_05320), N015_23470.

[Reaction sequence 2]
(1) UDP-N-acetyl-alpha-D-glucosamine => UDP-2-acetamido-4-dehydro-2,6-dideoxyglucose. UDP-N-acetyl-alpha-D-glucosamine <=> UDP-2-acetamido-4-dehydro-2,6-dideoxyglucose + H2O (R10266, EC 4.2.1.135). Catalysed by UDP-N-acetylglucosamine 4,6-dehydratase: N015_19215.
(2) UDP-2-acetamido-4-dehydro-2,6-dideoxyglucose => UDP-2-acetamido-2,6-dideoxy-alpha-D-glucose. UDP-2-acetamido-4-dehydro-2,6-dideoxyglucose + NADPH + H+ <=> UDP-2-acetamido-2,6-dideoxy-alpha-D-glucose + NADP+ (R12556, EC 1.1.1.426). Catalysed by UDP-N-acetyl-alpha-D-quinovosamine dehydrogenase: N015_19225. Alternatively: UDP-2-acetamido-4-dehydro-2,6-dideoxyglucose + NADH + H+ <=> UDP-2-acetamido-2,6-dideoxy-alpha-D-glucose + NAD+ (R12760, EC 1.1.1.426). Catalysed by UDP-N-acetyl-alpha-D-quinovosamine dehydrogenase: N015_19225.

[Reaction sequence 3]
(1) GDP-mannose => GDP-4-dehydro-6-deoxy-D-mannose. GDP-mannose <=> GDP-4-dehydro-6-deoxy-D-mannose + H2O (R00888, EC 4.2.1.47). Catalysed by GDPmannose 4,6-dehydratase: gmd (N015_26100).
(2) GDP-4-dehydro-6-deoxy-D-mannose => GDP-6-deoxy-D-mannose. GDP-6-deoxy-D-mannose + NAD+ <=> GDP-4-dehydro-6-deoxy-D-mannose + NADH + H+ (R03397, EC 1.1.1.281). Catalysed by GDP-4-dehydro-6-deoxy-D-mannose reductase: N015_26065. Alternatively: GDP-6-deoxy-D-mannose + NADP+ <=> GDP-4-dehydro-6-deoxy-D-mannose + NADPH + H+ (R03399, EC 1.1.1.281). Catalysed by GDP-4-dehydro-6-deoxy-D-mannose reductase: N015_26065.

[Further reactions]
UDP-glucose => UDP-glucuronate. UDP-glucose + H2O + 2 NAD+ <=> UDP-glucuronate + 2 NADH + 2 H+ (R00286, EC 1.1.1.22). Catalysed by UDPglucose 6-dehydrogenase: N015_24180.
CDP-4-dehydro-6-deoxy-D-glucose => CDP-4-dehydro-3,6-dideoxy-D-glucose. CDP-4-dehydro-3,6-dideoxy-D-glucose + NAD+ + H2O <=> CDP-4-dehydro-6-deoxy-D-glucose + NADH + H+ (R03391, EC 1.17.1.1). Catalysed by CDP-4-dehydro-6-deoxyglucose reductase, E3: N015_25710.
CDP-4-dehydro-6-deoxy-D-glucose => CDP-4-dehydro-3,6-dideoxy-D-glucose. CDP-4-dehydro-3,6-dideoxy-D-glucose + NADP+ + H2O <=> CDP-4-dehydro-6-deoxy-D-glucose + NADPH + H+ (R03392, EC 1.17.1.1). Catalysed by CDP-4-dehydro-6-deoxyglucose reductase, E3: N015_25710.
UDP-N-acetyl-alpha-D-glucosamine <=> UDP-N-acetyl-D-mannosamine (R00420, EC 5.1.3.14). Catalysed by UDP-N-acetylglucosamine 2-epimerase (non-hydrolysing): N015_05810.
D-Mannose 1-phosphate <=> GDP-mannose. GTP + D-Mannose 1-phosphate <=> Diphosphate + GDP-mannose (R00885, EC 2.7.7.13). Catalysed by mannose-1-phosphate guanylyltransferase: N015_26390; mannose-1-phosphate guanylyltransferase / mannose-6-phosphate isomerase: N015_05930, N015_10545.
D-Glucose 1-phosphate <=> UDP-glucose. UTP + D-Glucose 1-phosphate <=> Diphosphate + UDP-glucose (R00289, EC 2.7.7.9). Catalysed by UTP--glucose-1-phosphate uridylyltransferase: galU (N015_12325).
N-Acetyl-alpha-D-glucosamine 1-phosphate => UDP-N-acetyl-alpha-D-glucosamine. UTP + N-Acetyl-alpha-D-glucosamine 1-phosphate <=> Diphosphate + UDP-N-acetyl-alpha-D-glucosamine (R00416, EC 2.7.7.23). Catalysed by bifunctional UDP-N-acetylglucosamine pyrophosphorylase / glucosamine-1-phosphate N-acetyltransferase: glmU (N015_00880).

[Other genes on the map]
N015_23465: NAD-dependent epimerase/dehydratase family protein [K01784; EC 5.1.3.2]

The pathway described above: O-Antigen nucleotide sugar biosynthesis - Pseudomonas asturiensis
KEGG pathway past00541
Class: Metabolism > Glycan biosynthesis and metabolism

[Modules complete in this genome]
CMP-KDO biosynthesis, ribulose-5P => CMP-KDO (M00063)
Und-P-alpha-L-Ara4N biosynthesis, UDP-Glc => UDP-L-Ara4FN => Und-P-alpha-L-Ara4N (M00761)
dTDP-L-Rha biosynthesis, Glc-1P => dTDP-L-Rha (M00793)
UDP-QuiNAc biosynthesis, UDP-GlcNAc => UDP-QuiNAc (M01009)
GDP-D-Rha biosynthesis, GDP-Man => GDP-D-Rha (M01018)
